Organism: Weissella diestrammenae. Proteins placed by automatic annotation (unreviewed entries).

Sub-pathway: D-glyceraldehyde 3-phosphate and glycerone phosphate from D-glucose
Step 2 of 4: glucose-6-phosphate isomerase (EC 5.3.1.9). Genes: pgi (H9L19_01935, A0A7G9T6D5)
  alpha-D-glucose 6-phosphate = beta-D-fructose 6-phosphate [RHEA:11816]

Sub-pathway: D-glyceraldehyde 3-phosphate from glycerone phosphate
Step 1 of 1: triose-phosphate isomerase (EC 5.3.1.1). Genes: H9L19_01785 (A0A7G9T6A6)
  D-glyceraldehyde 3-phosphate = dihydroxyacetone phosphate [RHEA:18585]

Sub-pathway: pyruvate from D-glyceraldehyde 3-phosphate
Step 2 of 5: phosphoglycerate kinase (EC 2.7.2.3). Genes: pgk (H9L19_01740, A0A7G9T698)
  (2R)-3-phosphoglycerate + ATP = (2R)-3-phospho-glyceroyl phosphate + ADP [RHEA:14801]
Step 3 of 5: phosphoglycerate mutase (2,3-diphosphoglycerate-dependent) (EC 5.4.2.11); phosphoglycerate mutase (2,3-diphosphoglycerate-independent) (EC 5.4.2.12). Genes: gpmA (H9L19_02335, A0A7G9T6K1)
  (2R)-2-phosphoglycerate = (2R)-3-phosphoglycerate [RHEA:15901]
Step 4 of 5: phosphopyruvate hydratase (EC 4.2.1.11). Genes: eno (H9L19_01780, A0A7G9T6A5)
  (2R)-2-phosphoglycerate = phosphoenolpyruvate + H2O [RHEA:10164]
Step 5 of 5: pyruvate kinase (EC 2.7.1.40). Genes: pyk (H9L19_05765, A0A7G9T477)
  pyruvate + ATP = phosphoenolpyruvate + ADP + H(+) [RHEA:18157]

Pathway: glycolysis (carbohydrate degradation) in Weissella diestrammenae.
